MapMan bin: Amino acid metabolism > biosynthesis > aspartate family > aspartate-derived amino acids > methionine > salvage pathway > trifunctional methylthioribulose-1-phosphate dehydratase/enolase/phosphatase (DEP)
Species: Brassica napus
Database: MapMan bin assignment (PLAZA 5.0)
Identifier: 4.1.2.2.6.4.4
Parent bin: Amino acid metabolism > biosynthesis > aspartate family > aspartate-derived amino acids > methionine > salvage pathway

Genes assigned to this bin (4):
C09p43840, A02p10810, A10p11240, C02p17920
